Vitamin B6 metabolism - Microbacterium binotii
KEGG pathway mbin00750
Organism: Microbacterium binotii (Prokaryotes > Bacteria > Actinomycetota > Microbacterium)
The steps and any description are KEGG's general ones. This genome's genes are matched to them by orthology.
Only part of this genome's gene assignments is listed here.
Class: Metabolism > Metabolism of cofactors and vitamins

[Reactions]
  2-Oxo-3-hydroxy-4-phosphobutanoate <=> O-Phospho-4-hydroxy-L-threonine. O-Phospho-4-hydroxy-L-threonine + 2-Oxoglutarate <=> 2-Oxo-3-hydroxy-4-phosphobutanoate + L-Glutamate (R05085, EC 2.6.1.52). Catalysed by phosphoserine aminotransferase: serC (LXM64_05085).
  Pyridoxine phosphate => Pyridoxal phosphate. Pyridoxine phosphate + Oxygen <=> Hydrogen peroxide + Pyridoxal phosphate (R00278, EC 1.4.3.5). Catalysed by pyridoxamine 5'-phosphate oxidase: LXM64_02990, LXM64_12435.
  D-Ribose 5-phosphate + D-Glyceraldehyde 3-phosphate + L-Glutamine => Pyridoxal phosphate. D-Ribose 5-phosphate + D-Glyceraldehyde 3-phosphate + L-Glutamine <=> Pyridoxal phosphate + L-Glutamate + 3 H2O + Orthophosphate (R10089, EC 4.3.3.6). Catalysed by pyridoxal 5'-phosphate synthase pdxS subunit: pdxS (LXM64_08835); pyridoxal 5'-phosphate synthase pdxT subunit: pdxT (LXM64_08830).
  O-Phospho-4-hydroxy-L-threonine => 4-Hydroxy-L-threonine. O-Phospho-4-hydroxy-L-threonine + H2O <=> 4-Hydroxy-L-threonine + Orthophosphate (R05086, EC 4.2.3.1). Catalysed by threonine synthase: thrC (LXM64_11540).
  Pyridoxal => Pyridoxal phosphate. ATP + Pyridoxal <=> ADP + Pyridoxal phosphate (R00174, EC 2.7.1.35). Catalysed by pyridoxine kinase: pdxY (LXM64_08845).
  Pyridoxine <=> Pyridoxal. Pyridoxine + Oxygen <=> Pyridoxal + Hydrogen peroxide (R01711, EC 1.4.3.5). Catalysed by pyridoxamine 5'-phosphate oxidase: LXM64_02990, LXM64_12435.
  Pyridoxine => Pyridoxine phosphate. ATP + Pyridoxine <=> ADP + Pyridoxine phosphate (R01909, EC 2.7.1.35). Catalysed by pyridoxine kinase: pdxY.
  Pyridoxamine phosphate => Pyridoxal phosphate. Pyridoxamine phosphate + H2O + Oxygen <=> Pyridoxal phosphate + Ammonia + Hydrogen peroxide (R00277, EC 1.4.3.5). Catalysed by pyridoxamine 5'-phosphate oxidase: LXM64_02990, LXM64_12435.
  Pyridoxamine <=> Pyridoxal. Pyridoxamine + H2O + Oxygen <=> Pyridoxal + Ammonia + Hydrogen peroxide (R01710, EC 1.4.3.5). Catalysed by pyridoxamine 5'-phosphate oxidase: LXM64_02990, LXM64_12435.
  Pyridoxamine => Pyridoxamine phosphate. ATP + Pyridoxamine <=> ADP + Pyridoxamine phosphate (R02493, EC 2.7.1.35). Catalysed by pyridoxine kinase: pdxY.

[Modules complete in this genome]
  Pyridoxal phosphate biosynthesis, R5P + glyceraldehyde-3P + glutamine => pyridoxal-P (M00916)
